# Glycine, serine and threonine metabolism - Lactobacillus jensenii
KEGG pathway lje00260
Organism: Lactobacillus jensenii (Prokaryotes > Bacteria > Bacilli > Lactobacillus)
Projected from a reference pathway through KEGG orthologs, so not all of it need apply to this organism.
Class: Metabolism > Amino acid metabolism

[Reactions]
- Glycine <=> L-Serine. 5,10-Methylenetetrahydrofolate + Glycine + H2O <=> Tetrahydrofolate + L-Serine (R00945, EC 2.1.2.1). Catalysed by glycine hydroxymethyltransferase: glyA (BUE77_02465).
- L-Serine => Pyruvate. L-Serine <=> Pyruvate + Ammonia (R00220, EC 4.3.1.17). Catalysed by L-serine dehydratase: BUE77_00440, BUE77_00445.
- D-Glycerate => 2-Phospho-D-glycerate. D-Glycerate + ATP <=> 2-Phospho-D-glycerate + ADP (R08572, EC 2.7.1.165). Catalysed by glycerate 2-kinase: BUE77_05140.
- 2-Phospho-D-glycerate <=> 3-Phospho-D-glycerate (R01518, EC 5.4.2.11). Catalysed by 2,3-bisphosphoglycerate-dependent phosphoglycerate mutase: BUE77_02090, gpmA (BUE77_01370).
